A KEGG organism pathway
Organism: Corvus brachyrhynchos (American crow) (Eukaryotes > Animals > Birds > Passeriformes)
Genes are placed on KEGG's reference pathway by orthology. The organism may not use every step.

[Genes]
CD4 (103614061): T-cell surface glycoprotein CD4 [K06454]
103615803: C-C chemokine receptor type 1 [K04180]
103615805: C-C chemokine receptor type 5 [K04180]
108444601: C-C chemokine receptor type 1-like [K04180]
CXCR4 (103619653): C-X-C chemokine receptor type 4 [K04189]

Name of this pathway: Virion - Human immunodeficiency virus - Corvus brachyrhynchos (American crow)
KEGG pathway cbrc03260
Class: Genetic Information Processing > Information processing in viruses
